DTTP biosynthesis in Accipiter nisus

Class: Pyrimidine metabolism. Proteins placed by automatic annotation (unreviewed entries).

Other members. Genes: ENSANIG00000012971.1 (A0A8B9N553)
